Isopentenyl diphosphate biosynthesis via mevalonate pathway in Laccaria bicolor S238N-H82

Class: Isoprenoid biosynthesis. Proteins placed by automatic annotation (unreviewed entries).

Sub-pathway: isopentenyl diphosphate from (R)-mevalonate
Step 2 of 3: phosphomevalonate kinase (EC 2.7.4.2). Genes: LACBIDRAFT_246613 (B0D0H9)
  (R)-5-phosphomevalonate + ATP = (R)-5-diphosphomevalonate + ADP [RHEA:16341]
Step 3 of 3: diphosphomevalonate decarboxylase (EC 4.1.1.33). Genes: LACBIDRAFT_228351 (B0CNR0), LACBIDRAFT_190457 (B0DA64)
  (R)-5-diphosphomevalonate + ATP = isopentenyl diphosphate + ADP + CO2 + phosphate [RHEA:23732]
